Protoporphyrin-IX biosynthesis in Hallella colorans

Class: Porphyrin-containing compound metabolism. Proteins placed by automatic annotation (unreviewed entries).

Sub-pathway: protoporphyrinogen-IX from coproporphyrinogen-III (AdoMet route)
Step 1 of 1: coproporphyrinogen dehydrogenase (EC 1.3.98.3). Genes: C7379_103119 (A0A2U0UK17)
  coproporphyrinogen III + 2 S-adenosyl-L-methionine = protoporphyrinogen IX + 2 5'-deoxyadenosine + 2 L-methionine + 2 CO2 [RHEA:15425]
